MapMan bin: Cellular respiration > glycolysis > cytosolic glycolysis > phosphoglycerate mutase
Species: Physcomitrium patens
Database: MapMan bin assignment (MapMan store resource 542)
Identifier: 2.1.1.6
Parent bin: Cellular respiration > glycolysis > cytosolic glycolysis

Genes assigned to this bin (5):
- pp3c16_13550v3.1
- pp3c6_17413v3.1
- pp3c2_1670v3.1
- pp3c1_34830v3.1
- pp3c6_17410v3.1
